MapMan bin: Phytohormone action > salicylic acid > transport > salicylic acid transporter (EDS5)
Species: Triticum aestivum
Database: MapMan bin assignment (PLAZA 5.0)
Identifier: 11.8.4.1
Parent bin: Phytohormone action > salicylic acid > transport

Genes assigned to this bin (2):
- LOC123131880 (protein DETOXIFICATION 46, chloroplastic)
- LOC123135855 (protein DETOXIFICATION 46, chloroplastic-like)
